Pathway: Vitamin B6 metabolism - Corynebacterium occultum
KEGG pathway cok00750
Organism: Corynebacterium occultum (Prokaryotes > Bacteria > Actinomycetota > Corynebacterium)
The steps and any description are KEGG's general ones. This genome's genes are matched to them by orthology.
Class: Metabolism > Metabolism of cofactors and vitamins

Reactions:
  2-Oxo-3-hydroxy-4-phosphobutanoate <=> O-Phospho-4-hydroxy-L-threonine. O-Phospho-4-hydroxy-L-threonine + 2-Oxoglutarate <=> 2-Oxo-3-hydroxy-4-phosphobutanoate + L-Glutamate (R05085, EC 2.6.1.52). Catalysed by phosphoserine aminotransferase: serC (COCCU_03740).
  D-Ribose 5-phosphate + D-Glyceraldehyde 3-phosphate + L-Glutamine => Pyridoxal phosphate. D-Ribose 5-phosphate + D-Glyceraldehyde 3-phosphate + L-Glutamine <=> Pyridoxal phosphate + L-Glutamate + 3 H2O + Orthophosphate (R10089, EC 4.3.3.6). Catalysed by pyridoxal 5'-phosphate synthase pdxS subunit: pdxS (COCCU_08115); pyridoxal 5'-phosphate synthase pdxT subunit: pdxT (COCCU_08100).
  O-Phospho-4-hydroxy-L-threonine => 4-Hydroxy-L-threonine. O-Phospho-4-hydroxy-L-threonine + H2O <=> 4-Hydroxy-L-threonine + Orthophosphate (R05086, EC 4.2.3.1). Catalysed by threonine synthase: thrC (COCCU_09765).
  Pyridoxal => Pyridoxal phosphate. ATP + Pyridoxal <=> ADP + Pyridoxal phosphate (R00174, EC 2.7.1.35). Catalysed by pyridoxine kinase: pdxY (COCCU_00655).
  Pyridoxine => Pyridoxine phosphate. ATP + Pyridoxine <=> ADP + Pyridoxine phosphate (R01909, EC 2.7.1.35). Catalysed by pyridoxine kinase: pdxY.
  Pyridoxamine => Pyridoxamine phosphate. ATP + Pyridoxamine <=> ADP + Pyridoxamine phosphate (R02493, EC 2.7.1.35). Catalysed by pyridoxine kinase: pdxY.

Modules complete in this genome:
  Pyridoxal phosphate biosynthesis, R5P + glyceraldehyde-3P + glutamine => pyridoxal-P (M00916)
